Fluorobenzoate degradation - Pectobacterium quasiaquaticum
KEGG pathway pqu00364
Organism: Pectobacterium quasiaquaticum (Prokaryotes > Bacteria > Enterobacteria > Pectobacterium)
Genes are placed on KEGG's reference pathway by orthology. The organism may not use every step.
Class: Metabolism > Xenobiotics biodegradation and metabolism

## Reactions
* 5-Fluoromuconolactone => 2-Maleylacetate. 5-Fluoromuconolactone + H2O <=> 2-Maleylacetate + Hydrofluoric acid (R08120, EC 3.1.1.45). Catalysed by carboxymethylenebutenolidase: IG609_019255.
* 4-Fluoromuconolactone => 2-Maleylacetate. 4-Fluoromuconolactone + H2O <=> 2-Maleylacetate + Hydrofluoric acid (R08121, EC 3.1.1.45). Catalysed by carboxymethylenebutenolidase: IG609_019255.
